# Purine metabolism - Halomonas alkalicola
KEGG pathway halw00230
Organism: Halomonas alkalicola (Prokaryotes > Bacteria > other Gammaproteobacteria > Halomonas)
Derived from the reference map by orthology, which does not show that the pathway is active here.
Only part of this genome's gene assignments is listed here.
Class: Metabolism > Nucleotide metabolism

[De novo purine biosynthesis, PRPP + glutamine => IMP (module M00048, complete in this genome)]
(1) 5-Phospho-alpha-D-ribose 1-diphosphate + L-Glutamine => 5-Phosphoribosylamine. 5-Phosphoribosylamine + Diphosphate + L-Glutamate <=> L-Glutamine + 5-Phospho-alpha-D-ribose 1-diphosphate + H2O (R01072, EC 2.4.2.14). Catalysed by amidophosphoribosyltransferase: purF (B6N23_16785).
(2) 5-Phosphoribosylamine => 5'-Phosphoribosylglycinamide. ATP + 5-Phosphoribosylamine + Glycine <=> ADP + Orthophosphate + 5'-Phosphoribosylglycinamide (R04144, EC 6.3.4.13). Catalysed by phosphoribosylamine---glycine ligase: purD (B6N23_06570).
(3) 5'-Phosphoribosylglycinamide => 5'-Phosphoribosyl-N-formylglycinamide. 10-Formyltetrahydrofolate + 5'-Phosphoribosylglycinamide <=> Tetrahydrofolate + 5'-Phosphoribosyl-N-formylglycinamide (R04325, EC 2.1.2.2). Catalysed by phosphoribosylglycinamide formyltransferase 1: purN (B6N23_04065).
(4) 5'-Phosphoribosyl-N-formylglycinamide => 2-(Formamido)-N1-(5'-phosphoribosyl)acetamidine. ATP + 5'-Phosphoribosyl-N-formylglycinamide + L-Glutamine + H2O <=> ADP + Orthophosphate + 2-(Formamido)-N1-(5'-phosphoribosyl)acetamidine + L-Glutamate (R04463, EC 6.3.5.3). Catalysed by phosphoribosylformylglycinamidine synthase: purL (B6N23_07055).
(5) 2-(Formamido)-N1-(5'-phosphoribosyl)acetamidine => Aminoimidazole ribotide. ATP + 2-(Formamido)-N1-(5'-phosphoribosyl)acetamidine <=> ADP + Orthophosphate + Aminoimidazole ribotide (R04208, EC 6.3.3.1). Catalysed by phosphoribosylformylglycinamidine cyclo-ligase: purM (B6N23_04060).
(6) Aminoimidazole ribotide => 5-Carboxyamino-1-(5-phospho-D-ribosyl)imidazole. ATP + Aminoimidazole ribotide + HCO3- <=> ADP + Orthophosphate + 5-Carboxyamino-1-(5-phospho-D-ribosyl)imidazole (R07404, EC 6.3.4.18). Catalysed by 5-(carboxyamino)imidazole ribonucleotide synthase: B6N23_13340.
(7) 5-Carboxyamino-1-(5-phospho-D-ribosyl)imidazole <=> 1-(5-Phospho-D-ribosyl)-5-amino-4-imidazolecarboxylate (R07405, EC 5.4.99.18). Catalysed by 5-(carboxyamino)imidazole ribonucleotide mutase: purE (B6N23_13335).
(8) 1-(5-Phospho-D-ribosyl)-5-amino-4-imidazolecarboxylate <=> 1-(5'-Phosphoribosyl)-5-amino-4-(N-succinocarboxamide)-imidazole. Reaction R04591.
(9) 1-(5'-Phosphoribosyl)-5-amino-4-(N-succinocarboxamide)-imidazole <=> 1-(5'-Phosphoribosyl)-5-amino-4-imidazolecarboxamide. 1-(5'-Phosphoribosyl)-5-amino-4-(N-succinocarboxamide)-imidazole <=> Fumarate + 1-(5'-Phosphoribosyl)-5-amino-4-imidazolecarboxamide (R04559, EC 4.3.2.2). Catalysed by adenylosuccinate lyase: purB (B6N23_04945).
(10) 1-(5'-Phosphoribosyl)-5-amino-4-imidazolecarboxamide => 1-(5'-Phosphoribosyl)-5-formamido-4-imidazolecarboxamide. 10-Formyltetrahydrofolate + 1-(5'-Phosphoribosyl)-5-amino-4-imidazolecarboxamide <=> Tetrahydrofolate + 1-(5'-Phosphoribosyl)-5-formamido-4-imidazolecarboxamide (R04560, EC 2.1.2.3). Catalysed by phosphoribosylaminoimidazolecarboxamide formyltransferase / IMP cyclohydrolase: purH (B6N23_16350).
(11) 1-(5'-Phosphoribosyl)-5-formamido-4-imidazolecarboxamide <=> IMP. IMP + H2O <=> 1-(5'-Phosphoribosyl)-5-formamido-4-imidazolecarboxamide (R01127, EC 3.5.4.10). Catalysed by phosphoribosylaminoimidazolecarboxamide formyltransferase / IMP cyclohydrolase: purH.

[Adenine ribonucleotide degradation, AMP => Urate (module M00958, complete in this genome)]
(1) AMP => IMP. Reaction R00181.
(2) IMP => Inosine. IMP + H2O <=> Inosine + Orthophosphate (R01126, EC 3.1.3.5, 3.1.3.-). Catalysed by 5'/3'-nucleotidase: surE (B6N23_14065); GMP/IMP 5'-nucleotidase: yrfG (B6N23_14310).
(3) From the substrate of step 1: AMP => Adenosine. AMP + H2O <=> Adenosine + Orthophosphate (R00183, EC 3.1.3.5). Catalysed by 5'/3'-nucleotidase: surE.
(4) Adenosine => Inosine. Adenosine + H2O <=> Inosine + Ammonia (R01560, EC 3.5.4.4). Catalysed by purine-nucleoside/S-methyl-5'-thioadenosine phosphorylase / adenosine deaminase: pgeF (B6N23_07860).
(5) Inosine <=> Hypoxanthine. Inosine + Orthophosphate <=> Hypoxanthine + alpha-D-Ribose 1-phosphate (R01863, EC 2.4.2.1). Catalysed by purine-nucleoside/S-methyl-5'-thioadenosine phosphorylase / adenosine deaminase: pgeF.
(6) Hypoxanthine => Xanthine. Hypoxanthine + NAD+ + H2O <=> Xanthine + NADH + H+ (R01768, EC 1.17.1.4). Catalysed by xanthine dehydrogenase small subunit: xdhA (B6N23_01620); xanthine dehydrogenase large subunit: xdhB (B6N23_01625).
(7) Xanthine => Urate. Xanthine + NAD+ + H2O <=> Urate + NADH + H+ (R02103, EC 1.17.1.4). Catalysed by xanthine dehydrogenase small subunit: xdhA; xanthine dehydrogenase large subunit: xdhB.

[Guanine ribonucleotide biosynthesis, IMP => GDP,GTP (module M00050, complete in this genome)]
(1) IMP => Xanthosine 5'-phosphate. IMP + NAD+ + H2O <=> Xanthosine 5'-phosphate + NADH + H+ (R01130, EC 1.1.1.205). Catalysed by IMP dehydrogenase: guaB (B6N23_12715).
(2) Xanthosine 5'-phosphate => GMP. ATP + Xanthosine 5'-phosphate + Ammonia <=> AMP + Diphosphate + GMP (R01230, EC 6.3.5.2). Catalysed by GMP synthase (glutamine-hydrolysing): B6N23_05890. Alternatively: ATP + Xanthosine 5'-phosphate + L-Glutamine + H2O <=> AMP + Diphosphate + GMP + L-Glutamate (R01231, EC 6.3.5.2). Catalysed by GMP synthase (glutamine-hydrolysing): B6N23_05890.
(3) GMP <=> GDP. ATP + GMP <=> ADP + GDP (R00332, EC 2.7.4.8). Catalysed by guanylate kinase: gmk (B6N23_10180).
(4) GDP <=> GTP. ATP + GDP <=> ADP + GTP (R00330, EC 2.7.4.6). Catalysed by nucleoside-diphosphate kinase: ndk (B6N23_07300).

[Guanine ribonucleotide degradation, GMP => Urate (module M00959, complete in this genome)]
(1) GMP => Guanosine. GMP + H2O <=> Guanosine + Orthophosphate (R01227, EC 3.1.3.5, 3.1.3.-). Catalysed by 5'/3'-nucleotidase: surE; GMP/IMP 5'-nucleotidase: yrfG.
(2) Guanosine <=> Guanine. Guanosine + Orthophosphate <=> Guanine + alpha-D-Ribose 1-phosphate (R02147, EC 2.4.2.1). Catalysed by purine-nucleoside/S-methyl-5'-thioadenosine phosphorylase / adenosine deaminase: pgeF.
(3) Guanine => Xanthine. Guanine + H2O <=> Xanthine + Ammonia (R01676, EC 3.5.4.3). Catalysed by guanine deaminase: guaD (B6N23_01635).
(4) Xanthine => Urate. Reaction R02103 (xdhA, xdhB), as in step 7 of module M00958.

[Adenine ribonucleotide biosynthesis, IMP => ADP,ATP (module M00049, complete in this genome)]
(1) IMP => N6-(1,2-Dicarboxyethyl)-AMP. Reaction R01135.
(2) N6-(1,2-Dicarboxyethyl)-AMP => AMP. N6-(1,2-Dicarboxyethyl)-AMP <=> Fumarate + AMP (R01083, EC 4.3.2.2). Catalysed by adenylosuccinate lyase: purB.
(3) AMP <=> ADP. ATP + AMP <=> 2 ADP (R00127, EC 2.7.4.3). Catalysed by adenylate kinase: adk (B6N23_06940).
(4) ADP <=> ATP. ATP + NDP <=> ADP + Nucleoside triphosphate (R00331, EC 2.7.4.6). Catalysed by nucleoside-diphosphate kinase: ndk.

[Purine degradation, xanthine => urea (module M00546, partly present)]
(1) Xanthine => Urate. Reaction R02103 (xdhA, xdhB), as in step 7 of module M00958.
(2) Urate => 5-Hydroxyisourate. Reaction R02106 or R09514.
(3) 5-Hydroxyisourate => 5-Hydroxy-2-oxo-4-ureido-2,5-dihydro-1H-imidazole-5-carboxylate. 5-Hydroxyisourate + H2O <=> 5-Hydroxy-2-oxo-4-ureido-2,5-dihydro-1H-imidazole-5-carboxylate (R06601, EC 3.5.2.17). Catalysed by 5-hydroxyisourate hydrolase: uraH (B6N23_13560).
(4) 5-Hydroxy-2-oxo-4-ureido-2,5-dihydro-1H-imidazole-5-carboxylate => (S)-Allantoin. 5-Hydroxy-2-oxo-4-ureido-2,5-dihydro-1H-imidazole-5-carboxylate <=> (S)-Allantoin + CO2 (R06604, EC 4.1.1.97). Catalysed by 2-oxo-4-hydroxy-4-carboxy-5-ureidoimidazoline decarboxylase: uraD (B6N23_13555).
(5) (S)-Allantoin <=> Allantoate. (S)-Allantoin + H2O <=> Allantoate (R02425, EC 3.5.2.5). Catalysed by allantoinase: puuE (B6N23_13575).
(6) Allantoate <=> Urea. Reaction R02422.

[Further reactions]
- AMP => Adenine. AMP + H2O <=> Adenine + D-Ribose 5-phosphate (R00182, EC 3.2.2.4). Catalysed by pyrimidine/purine-5'-nucleotide nucleosidase: ppnN (B6N23_01090).
- Adenine => Hypoxanthine. Adenine + H2O <=> Hypoxanthine + Ammonia (R01244, EC 3.5.4.2). Catalysed by adenine deaminase: B6N23_01665.
- dAMP <=> dADP. ATP + dAMP <=> ADP + dADP (R01547, EC 2.7.4.3). Catalysed by adenylate kinase: adk.
- dADP <=> dATP. ATP + dADP <=> ADP + dATP (R01137, EC 2.7.4.6). Catalysed by nucleoside-diphosphate kinase: ndk.
- dAMP <=> Deoxyadenosine. dAMP + H2O <=> Deoxyadenosine + Orthophosphate (R02088, EC 3.1.3.5). Catalysed by 5'/3'-nucleotidase: surE.
- Adenosine <=> Adenine. Adenosine + Orthophosphate <=> Adenine + alpha-D-Ribose 1-phosphate (R01561, EC 2.4.2.1). Catalysed by purine-nucleoside/S-methyl-5'-thioadenosine phosphorylase / adenosine deaminase: pgeF.
- Xanthine => Xanthosine 5'-phosphate. Xanthosine 5'-phosphate + Diphosphate <=> Xanthine + 5-Phospho-alpha-D-ribose 1-diphosphate (R02142, EC 2.4.2.22). Catalysed by xanthine phosphoribosyltransferase: gpt (B6N23_03900).
- Xanthosine 5'-phosphate => Xanthosine. Xanthosine 5'-phosphate + H2O <=> Xanthosine + Orthophosphate (R02719, EC 3.1.3.5). Catalysed by 5'/3'-nucleotidase: surE.
- Urea => HCO3- + Ammonia. Urea + 2 H2O <=> HCO3- + 2 Ammonia (R13420, EC 3.5.1.5). Catalysed by urease subunit alpha: ureC (B6N23_04165); urease subunit beta: B6N23_04170.
- Carbamoyl phosphate => HCO3- + Ammonia. ATP + Ammonia + HCO3- <=> ADP + Carbamoyl phosphate + H2O (R00150, EC 2.7.2.2). Catalysed by carbamate kinase: arcC (B6N23_02885).
- P1,P4-Bis(5'-adenosyl)tetraphosphate => ADP. P1,P4-Bis(5'-adenosyl)tetraphosphate + H2O <=> 2 ADP (R00125, EC 3.6.1.41). Catalysed by bis(5'-nucleosyl)-tetraphosphatase (symmetrical): B6N23_06500.
- ATP => AMP. ATP + H2O <=> AMP + Diphosphate (R00087, EC 3.6.1.9). Catalysed by nucleoside triphosphate diphosphatase: mazG (B6N23_03465).
- Guanine => GMP. GMP + Diphosphate <=> Guanine + 5-Phospho-alpha-D-ribose 1-diphosphate (R01229, EC 2.4.2.22). Catalysed by xanthine phosphoribosyltransferase: gpt.
- dGDP <=> dGTP. ATP + dGDP <=> ADP + dGTP (R01857, EC 2.7.4.6). Catalysed by nucleoside-diphosphate kinase: ndk.
- dGTP => dGMP. dGTP + H2O <=> dGMP + Diphosphate (R01855, EC 3.6.1.-). Catalysed by XTP/dITP diphosphohydrolase: rdgB (B6N23_09885).
- dGMP <=> Deoxyguanosine. dGMP + H2O <=> Deoxyguanosine + Orthophosphate (R01968, EC 3.1.3.5). Catalysed by 5'/3'-nucleotidase: surE.
- dGMP <=> dGDP. ATP + dGMP <=> ADP + dGDP (R02090, EC 2.7.4.8). Catalysed by guanylate kinase: gmk.
- N6-Succino-2-amino-2'-deoxyadenylate => dZMP. N6-Succino-2-amino-2'-deoxyadenylate <=> dZMP + Fumarate (R12851, EC 4.3.2.2). Catalysed by adenylosuccinate lyase: purB.
- dZMP => dZDP. dZMP + ATP <=> dZDP + ADP (R12852, EC 2.7.4.8). Catalysed by guanylate kinase: gmk.
- dZDP => dZTP. dZDP + ATP <=> dZTP + ADP (R12853, EC 2.7.4.6). Catalysed by nucleoside-diphosphate kinase: ndk.
- GTP => GMP. GTP + H2O <=> GMP + Diphosphate (R00426, EC 3.6.1.9). Catalysed by nucleoside triphosphate diphosphatase: mazG.
- GTP => Guanosine 3'-diphosphate 5'-triphosphate. ATP + GTP <=> AMP + Guanosine 3'-diphosphate 5'-triphosphate (R00429, EC 2.7.6.5). Catalysed by GTP pyrophosphokinase: relA (B6N23_03470).
- Guanosine 3'-diphosphate 5'-triphosphate <=> Guanosine 3',5'-bis(diphosphate). Guanosine 3'-diphosphate 5'-triphosphate + H2O <=> Guanosine 3',5'-bis(diphosphate) + Orthophosphate (R03409, EC 3.6.1.11, 3.6.1.40). Catalysed by exopolyphosphatase / guanosine-5'-triphosphate,3'-diphosphate pyrophosphatase: ppx (B6N23_12290).
- IDP <=> ITP. ATP + IDP <=> ADP + ITP (R00722, EC 2.7.4.6). Catalysed by nucleoside-diphosphate kinase: ndk.
- ITP => IMP. ITP + H2O <=> IMP + Diphosphate (R00720, EC 3.6.1.66). Catalysed by XTP/dITP diphosphohydrolase: rdgB; nucleoside triphosphate diphosphatase: mazG.
- ADP-ribose => D-Ribose 5-phosphate. ADP-ribose + H2O <=> AMP + D-Ribose 5-phosphate (R01054, EC 3.6.1.-). Catalysed by ADP compounds hydrolase: nudE (B6N23_14305).
- alpha-D-Ribose 1-phosphate <=> D-Ribose 5-phosphate (R01057, EC 5.4.2.2). Catalysed by phosphomannomutase / phosphoglucomutase: B6N23_12085.
- XTP => Xanthosine 5'-phosphate. XTP + H2O <=> Xanthosine 5'-phosphate + Diphosphate (R02720, EC 3.6.1.66). Catalysed by XTP/dITP diphosphohydrolase: rdgB.
- dIDP <=> dITP. ATP + dIDP <=> ADP + dITP (R03530, EC 2.7.4.6). Catalysed by nucleoside-diphosphate kinase: ndk.
- dITP => 2'-Deoxyinosine 5'-phosphate. dITP + H2O <=> 2'-Deoxyinosine 5'-phosphate + Diphosphate (R03531, EC 3.6.1.66). Catalysed by XTP/dITP diphosphohydrolase: rdgB.
- 3'-AMP => Adenosine. 3'-AMP + H2O <=> Adenosine + Orthophosphate (R01562, EC 3.1.3.6). Catalysed by 5'/3'-nucleotidase: surE.
- Guanosine 3'-phosphate => Guanosine. Guanosine 3'-phosphate + H2O <=> Guanosine + Orthophosphate (R02148, EC 3.1.3.6). Catalysed by 5'/3'-nucleotidase: surE.
- Sulfate => Adenylyl sulfate. ATP + Sulfate <=> Diphosphate + Adenylyl sulfate (R00529, EC 2.7.7.4). Catalysed by sulfate adenylyltransferase subunit 1: cysN (B6N23_14665); sulfate adenylyltransferase subunit 2: cysD (B6N23_14660).

[Modules complete in this genome]
- De novo purine biosynthesis, PRPP + glutamine => IMP (M00048)
- Adenine ribonucleotide biosynthesis, IMP => ADP,ATP (M00049)
- Guanine ribonucleotide biosynthesis, IMP => GDP,GTP (M00050)
- Guanine ribonucleotide degradation, GMP => Urate (M00959)
- Adenine ribonucleotide degradation, AMP => Urate (M00958)
